CTP biosynthesis via de novo pathway in Roseovarius atlanticus

Class: Pyrimidine metabolism. Proteins placed by automatic annotation (unreviewed entries).

Sub-pathway: UDP from UMP (UMPK route)
Step 1 of 1: UMP kinase (EC 2.7.4.22). Genes: pyrH (XM53_00335, A0A0T5NZC4)
  UMP + ATP = UDP + ADP [RHEA:24400]

Sub-pathway: CTP from UDP
Step 2 of 2: CTP synthase (glutamine hydrolyzing) (EC 6.3.4.2). Genes: pyrG (XM53_02895, A0A0T5P0K0)
  UTP + L-glutamine + ATP + H2O = CTP + L-glutamate + ADP + phosphate + 2 H(+) [RHEA:26426]
  UTP + NH4(+) + ATP = CTP + ADP + phosphate + 2 H(+) [RHEA:16597]
  L-glutamine + H2O = L-glutamate + NH4(+) [RHEA:15889]
